Organism: Prunus avium

Inferred computationally, by protein orthology, from the curated rice pathway; names of forms and residue numbers follow that pathway's proteins.

Steps:

Step 1: glutathione synthetase
Equation: gGluCys + ATP + Gly => GSH + Pi + ADP
Location: cytosol
Catalyst: Pav_sc0000700.1_g730.1.mk, glutathione synthase activity (EC 6.3.2.3)
Where:
  gGluCys = L-gamma-glutamyl-L-cysteinate(1-)
  Gly = glycine zwitterion
  GSH = glutathionate(1-)

Participating genes (1): Pav_sc0000700.1_g730.1.mk

Pathway: Glutathione biosynthesis
Plant Reactome R-PAV-1119483

Parent pathway: Cofactor biosyntheses